Biotin biosynthesis in Anoxybacillus pushchinoensis

Class: Cofactor biosynthesis. Proteins placed by automatic annotation (unreviewed entries).

Sub-pathway: 7,8-diaminononanoate from 8-amino-7-oxononanoate (SAM route)
Step 1 of 1: adenosylmethionine--8-amino-7-oxononanoate transaminase (EC 2.6.1.62). Genes: bioA (SAMN05216169_100450, A0A1I0SNL5)
  (8S)-8-amino-7-oxononanoate + S-adenosyl-L-methionine = S-adenosyl-4-methylsulfanyl-2-oxobutanoate + (7R,8S)-7,8-diammoniononanoate [RHEA:16861]

Sub-pathway: biotin from 7,8-diaminononanoate
Step 1 of 2: dethiobiotin synthase (EC 6.3.3.3). Genes: bioD (SAMN05216169_100451, A0A1I0SNQ8)
  (7R,8S)-7,8-diammoniononanoate + CO2 + ATP = (4R,5S)-dethiobiotin + ADP + phosphate + 3 H(+) [RHEA:15805]
  (7R,8S)-8-amino-7-(carboxyamino)nonanoate + ATP = (4R,5S)-dethiobiotin + ADP + phosphate + H(+) [RHEA:63684]
Step 2 of 2: biotin synthase (EC 2.8.1.6). Genes: bioB (SAMN05216169_102014, A0A1I0TBD8)
  (4R,5S)-dethiobiotin + (sulfur carrier)-SH + 2 reduced [2Fe-2S]-[ferredoxin] + 2 S-adenosyl-L-methionine = (sulfur carrier)-H + biotin + 2 5'-deoxyadenosine + 2 L-methionine + 2 oxidized [2Fe-2S]-[ferredoxin] [RHEA:22060]

Not placed at a step:
Member: malonyl-[acyl-carrier protein] O-methyltransferase (EC 2.1.1.197). Genes: bioC (SAMN05216169_102345, A0A1I0TEJ9)
  malonyl-[ACP] + S-adenosyl-L-methionine = malonyl-[ACP] methyl ester + S-adenosyl-L-homocysteine [RHEA:17105]
Member: 8-amino-7-oxononanoate synthase (EC 2.3.1.47). Genes: SAMN05216169_102343 (A0A1I0TEL2)
  6-carboxyhexanoyl-[ACP] + L-alanine + H(+) = (8S)-8-amino-7-oxononanoate + holo-[ACP] + CO2 [RHEA:42288]
